Pathway: Cyanoamino acid metabolism - Erwinia persicina
KEGG pathway epe00460
Organism: Erwinia persicina (Prokaryotes > Bacteria > Enterobacteria > Erwinia)
Genes are placed on KEGG's reference pathway by orthology. The organism may not use every step.
Class: Metabolism > Metabolism of other amino acids

## Reactions
* L-Asparagine => L-Aspartate. L-Asparagine + H2O <=> L-Aspartate + Ammonia (R00485, EC 3.5.1.1). Catalysed by L-asparaginase: CI789_07080; L-asparaginase / beta-aspartyl-peptidase: CI789_11445.
* 3-Cyano-L-alanine => gamma-Glutamyl-beta-cyanoalanine. 3-Cyano-L-alanine + L-Glutamate <=> gamma-Glutamyl-beta-cyanoalanine + H2O (R03970, EC 2.3.2.2). Catalysed by gamma-glutamyltranspeptidase / glutathione hydrolase: CI789_20020.
* 3-Aminopropiononitrile => gamma-Glutamyl-beta-aminopropiononitrile. 3-Aminopropiononitrile + L-Glutamate <=> gamma-Glutamyl-beta-aminopropiononitrile + H2O (R03971, EC 2.3.2.2). Catalysed by gamma-glutamyltranspeptidase / glutathione hydrolase: CI789_20020.
* Dhurrin => (S)-4-Hydroxymandelonitrile. Dhurrin + H2O <=> (S)-4-Hydroxymandelonitrile + beta-D-Glucose (R10035, EC 3.2.1.21). Catalysed by beta-glucosidase: CI789_11700.
* Glycine <=> L-Serine. 5,10-Methylenetetrahydrofolate + Glycine + H2O <=> Tetrahydrofolate + L-Serine (R00945, EC 2.1.2.1). Catalysed by glycine hydroxymethyltransferase: CI789_05465, CI789_01405.
* Prunasin => Mandelonitrile. Prunasin + H2O <=> Mandelonitrile + D-Glucose (R02558, EC 3.2.1.21). Catalysed by beta-glucosidase: CI789_11700.
* Amygdalin => Prunasin. Prunasin + D-Glucose <=> Amygdalin + H2O (R02985, EC 3.2.1.21). Catalysed by beta-glucosidase: CI789_11700.
* Lotaustralin => (2R)-2-Hydroxy-2-methylbutanenitrile. Lotaustralin + H2O <=> (2R)-2-Hydroxy-2-methylbutanenitrile + beta-D-Glucose (R10039, EC 3.2.1.21). Catalysed by beta-glucosidase: CI789_11700.
* Linamarin => Acetone cyanohydrin. Linamarin + H2O <=> Acetone cyanohydrin + beta-D-Glucose (R10040, EC 3.2.1.21). Catalysed by beta-glucosidase: CI789_11700.
